Target: A6JKT8
Organism: Rattus norvegicus (translated from human by orthology)
Evidence: text mining, prediction, high-throughput screens or automatic expansion of pathway diagrams; not curated as such by hand
Identifier: A6JKT8

Text-mined or predicted regulation:
1. Esr1 regulates transcription of A6JKT8 [HTRIdb, PAZAR, DoRothEA confidence D; PMID 18414489]
2. Transcription factors without a cited paper, each regulates transcription of A6JKT8: A0A8I5ZMQ8, Fos, Foxa1, Hnf4a, Spi1, Tfap2c, Zfp263 [PAZAR, DoRothEA confidence D]; A6JDG0, Adnp, Atf7, Clock, Fosl1, Jun, Jund, Mafg, Meis2, Nr5a2, Pknox1, Pou4f2, Sox11, Sox6, Znf24 [ReMap, DoRothEA confidence D]; Fosl2 [JASPAR, ReMap, DoRothEA confidence C]; Foxj2 [HOCOMOCO, ReMap, DoRothEA confidence C]; Gata2 [JASPAR, PAZAR, DoRothEA confidence C]; Gata3 [HOCOMOCO, PAZAR, DoRothEA confidence C]; Mitf [ARACNe-GTEx, PAZAR, DoRothEA confidence D]